EMBL GEMs Bosea vaviloviae SD260: Reactions with no subsystem
Organism: Bosea vaviloviae SD260
12 reactions and 10 genes.

- NAD+ + 1-Propanol <=> H+ + NADH + Propanal in the cytosol. Alcohol dehydrogenase (propanol) (EC 1.1.1.202), encoded by WP_054207449.1 or WP_054211408.1.
- (S)-3-Hydroxydodecanoyl-CoA <=> H2O + Trans Dodec 2 enoyl CoA in the cytosol. 3 hydroxyacyl CoA dehydratase  3 hydroxydodecanoyl CoA, encoded by WP_054209685.1 or WP_054212159.1.
- Glutaredoxin (oxidized) + 2 Reduced glutathione => Glutaredoxin (reduced) + Oxidized glutathione in the cytosol. Glutaredoxin reductase (EC 1.8.4.2), encoded by WP_054209880.1 or WP_054210933.1.
- 2 Reduced glutathione + S-Sulfo-L-cysteine <=> L-Cysteine + Oxidized glutathione + H+ + Sulfite in the cytosol. SCYSSL, no gene assigned.
- L-Cysteine + H+ + NADPH => L-Alanine + Hydrogen sulfide + NADP+ in the cytosol. Cysteine lyase (nadph), encoded by WP_054211117.1.
- 0.000215957 10-Formyltetrahydrofolate + 0.497466 L-Alanine + 0.000215957 S-Adenosyl-L-methionine + 0.286451 L-Arginine + 0.233442 L-Asparagine + 0.233442 L-Aspartate + 52.4155 ATP + 0.00504062 Calcium + 0.00504062 Chloride + 0.000557809 CoA + 9.68419e-05 Co2+ + 0.129292 CTP + 0.000686609 Cu2+ + 0.0886878 L-Cysteine + 0.0253397 DATP + 0.0261638 DCTP + 0.0261638 DGTP + 0.0253397 DTTP + 0.000215957 FAD + 0.00650293 Fe2+ + 0.00756142 Fe3+ + 0.254849 L-Glutamine + 0.254849 L-Glutamate + 0.59329 Glycine + 0.208303 GTP + 47.0666 H2O + 0.0917461 L-Histidine + 0.281354 L-Isoleucine + 0.189029 Potassium + 0.436303 L-Leucine + 0.332324 L-Lysine + 0.148832 L-Methionine + 0.00840103 Magnesium + 0.000215957 5,10-Methylenetetrahydrofolate + 0.000669178 Mn2+ + 9.68419e-05 Menaquinol 8 + 0.00177318 NAD+ + 0.000432883 NADP+ + 0.179414 L-Phenylalanine + 0.214074 L-Proline + 0.000215957 Pyridoxal 5'-phosphate + 0.000215957 Riboflavin + 0.208977 L-Serine + 0.004201 Sulfate + 0.000215957 5,6,7,8-Tetrahydrofolate + 0.000215957 Thiamine diphosphate + 0.245675 L-Threonine + 0.0550478 L-Tryptophan + 0.133541 L-Tyrosine + 0.0968419 Undecaprenyl-diphospho-N-acetylmuramoyl-(N-acetylglucosamine)-L-ala-D-glu-meso-2,6-diaminopimeloyl-D-ala-D-ala + 0.139553 UTP + 0.409798 L-Valine + 0.000330231 Zinc => 52.2462 ADP + 52.2462 H+ + 52.242 Phosphate + 0.749462 Diphosphate in the cytosol. Biomass reaction, no gene assigned.
- Acetoacetyl-CoA + H+ + NADH <=> NAD+ + S 3 Hydroxybutyryl CoA in the cytosol. 3 hydroxyacyl CoA dehydrogenase  acetoacetyl CoA, encoded by WP_082365303.1.
- S 3 Hydroxybutyryl CoA <=> Crotonoyl-CoA + H2O in the cytosol. 3 hydroxyacyl CoA dehydratase  3 hydroxybutanoyl CoA, encoded by WP_054209685.1 or WP_054212159.1.
- Acetoacetyl-CoA + Acetyl-CoA + H2O => CoA + H+ + Hydroxymethylglutaryl CoA in the cytosol. Hydroxymethylglutaryl CoA synthase (ir) (EC 2.3.3.10), no gene assigned.
- Nicotinate D-ribonucleotide + Diphosphate <=> H+ + Nicotinate + 5-Phospho-alpha-D-ribose 1-diphosphate in the cytosol. Nicotinate phosphoribosyltransferase, no gene assigned.
- 3-Phospho-D-glyceroyl phosphate + ADP <=> 3-Phospho-D-glycerate + ATP in the cytosol. Phosphoglycerate kinase, encoded by WP_054208504.1.
- L-Glutamate + N-Succinyl-2-L-amino-6-oxoheptanedioate => 2-Oxoglutarate + N-Succinyl-LL-2,6-diaminoheptanedioate in the cytosol. Succinyldiaminopimelate transaminase (EC 2.6.1.17), encoded by WP_054209190.1.